AGORA2 Granulicatella elegans ATCC 700633: Transport, extracellular
Organism: Granulicatella elegans ATCC 700633
133 reactions and 118 genes.
Reactions are grouped by the subsystem they have in other AGORA2 strains.

1. 2-Demethylmenaquinone 8 uptake via ABC transporter
   2-Demethylmenaquinone 8 [extracellular] + ATP [cytoplasm] + H2O [cytoplasm] => 2-Demethylmenaquinone 8 [cytoplasm] + ADP [cytoplasm] + H+ [cytoplasm] + phosphate [cytoplasm]

2. 3-Methyl-2-oxopentanoate transport via proton symport reversible
   3-methyl-2-oxopentanoate [extracellular] + H+ [extracellular] <=> 3-methyl-2-oxopentanoate [cytoplasm] + H+ [cytoplasm]

3. Acetaldehyde Reversible Transport
   Acetaldehyde [extracellular] <=> Acetaldehyde [cytoplasm]

4. N-Acetyl-D-glucosamine transport via PEP:Pyr PTS, EC 2.7.1.69
   N-acetyl-D-glucosamine [extracellular] + Phosphoenolpyruvate [cytoplasm] => N-acetyl-D-glucosamine 6-phosphate(2-) [cytoplasm] + Pyruvate [cytoplasm]
   Genes: g.2649.peg.578 and g.2649.peg.101 and (g.2649.peg.974 or g.2649.peg.28) and (g.2649.peg.974 or g.2649.peg.28)

5. acetate transporter
   Acetate [extracellular] <=> Acetate [cytoplasm]

6. Adenosylcobalamin transport via ABC system
   Adenosylcobalamin [extracellular] + ATP [cytoplasm] + H2O [cytoplasm] => Adenosylcobalamin [cytoplasm] + ADP [cytoplasm] + H+ [cytoplasm] + phosphate [cytoplasm]
   Genes: 626369.3.1355_58.peg

7. L-alanyl-L-aspartate transport via ABC system
   L-alanyl-L-aspartate [extracellular] + ATP [cytoplasm] + H2O [cytoplasm] => ADP [cytoplasm] + L-alanyl-L-aspartate [cytoplasm] + H+ [cytoplasm] + phosphate [cytoplasm]
   Genes: g.2649.peg.281 or g.2649.peg.46 or g.2649.peg.468 or g.2649.peg.862 or g.2649.peg.658 or g.2649.peg.668 or g.2649.peg.861 or g.2649.peg.27 or g.2649.peg.304 or g.2649.peg.247 or g.2649.peg.323 or g.2649.peg.393 or g.2649.peg.1488 or g.2649.peg.865

8. L-alanyl-L-glutamine transport via ABC system
   L-alanyl-L-glutamine [extracellular] + ATP [cytoplasm] + H2O [cytoplasm] => ADP [cytoplasm] + L-alanyl-L-glutamine [cytoplasm] + H+ [cytoplasm] + phosphate [cytoplasm]
   Genes: g.2649.peg.46 or g.2649.peg.281 or g.2649.peg.468 or g.2649.peg.862 or g.2649.peg.658 or g.2649.peg.668 or g.2649.peg.861 or g.2649.peg.27 or g.2649.peg.304 or g.2649.peg.247 or g.2649.peg.1488 or g.2649.peg.865 or g.2649.peg.323 or g.2649.peg.393

9. L-alanyl-L-glutamate transport via ABC system
   L-alanyl-L-glutamate [extracellular] + ATP [cytoplasm] + H2O [cytoplasm] => ADP [cytoplasm] + L-alanyl-L-glutamate [cytoplasm] + H+ [cytoplasm] + phosphate [cytoplasm]
   Genes: g.2649.peg.281 or g.2649.peg.46 or g.2649.peg.468 or g.2649.peg.862 or g.2649.peg.658 or g.2649.peg.668 or g.2649.peg.865 or g.2649.peg.1488 or g.2649.peg.393 or g.2649.peg.323 or g.2649.peg.247 or g.2649.peg.304 or g.2649.peg.27 or g.2649.peg.861

10. L-alanylglycine transport via ABC system
   L-alanylglycine [extracellular] + ATP [cytoplasm] + H2O [cytoplasm] => ADP [cytoplasm] + L-alanylglycine [cytoplasm] + H+ [cytoplasm] + phosphate [cytoplasm]
   Genes: g.2649.peg.281 or g.2649.peg.46 or g.2649.peg.468 or g.2649.peg.862 or g.2649.peg.658 or g.2649.peg.668 or g.2649.peg.861 or g.2649.peg.304 or g.2649.peg.27 or g.2649.peg.247 or g.2649.peg.393 or g.2649.peg.323 or g.2649.peg.865 or g.2649.peg.1488

11. L-alanyl-L-histidine transport via ABC system
   L-alanyl-L-histidine [extracellular] + ATP [cytoplasm] + H2O [cytoplasm] => ADP [cytoplasm] + L-alanyl-L-histidine [cytoplasm] + H+ [cytoplasm] + phosphate [cytoplasm]
   Genes: g.2649.peg.46 or g.2649.peg.281 or g.2649.peg.862 or g.2649.peg.468 or g.2649.peg.658 or g.2649.peg.668 or g.2649.peg.861 or g.2649.peg.304 or g.2649.peg.27 or g.2649.peg.247 or g.2649.peg.865 or g.2649.peg.1488 or g.2649.peg.393 or g.2649.peg.323

12. L-alanyl-L-leucine transport via ABC system
   L-alanyl-L-leucine [extracellular] + ATP [cytoplasm] + H2O [cytoplasm] => ADP [cytoplasm] + L-alanyl-L-leucine [cytoplasm] + H+ [cytoplasm] + phosphate [cytoplasm]
   Genes: g.2649.peg.281 or g.2649.peg.46 or g.2649.peg.468 or g.2649.peg.862 or g.2649.peg.658 or g.2649.peg.668 or g.2649.peg.861 or g.2649.peg.27 or g.2649.peg.304 or g.2649.peg.247 or g.2649.peg.323 or g.2649.peg.393 or g.2649.peg.1488 or g.2649.peg.865

13. L-alanyl-L-threonine transport via ABC system
   L-alanyl-L-threonine [extracellular] + ATP [cytoplasm] + H2O [cytoplasm] => ADP [cytoplasm] + L-alanyl-L-threonine [cytoplasm] + H+ [cytoplasm] + phosphate [cytoplasm]
   Genes: g.2649.peg.46 or g.2649.peg.281 or g.2649.peg.468 or g.2649.peg.862 or g.2649.peg.658 or g.2649.peg.668 or g.2649.peg.247 or g.2649.peg.865 or g.2649.peg.1488 or g.2649.peg.393 or g.2649.peg.323 or g.2649.peg.861 or g.2649.peg.304 or g.2649.peg.27

14. L-Alanine Reversible Transport via Proton Symport
   L-alanine [extracellular] + H+ [extracellular] <=> L-alanine [cytoplasm] + H+ [cytoplasm]

15. arbutin transport via PEP:Pyr PTS
   Arbutin [extracellular] + Phosphoenolpyruvate [cytoplasm] => Arbutin 6-phosphate [cytoplasm] + Pyruvate [cytoplasm]
   Genes: unknown genes and g.2649.peg.578 and g.2649.peg.101 and unknown gene

16. L-arabinose transport via ABC system, EC 3.6.3.17
   L-arabinose [extracellular] + ATP [cytoplasm] + H2O [cytoplasm] => ADP [cytoplasm] + L-arabinose [cytoplasm] + H+ [cytoplasm] + phosphate [cytoplasm]
   Genes: g.2649.peg.1072

17. L arginine transport in via proton symport
   L-arginine [extracellular] + H+ [extracellular] => L-arginine [cytoplasm] + H+ [cytoplasm]

18. Y+Lat2 Utilized Transport
   L-arginine [extracellular] + Ornithine [cytoplasm] <=> L-arginine [cytoplasm] + Ornithine [extracellular]
   Genes: 626369.3.1499.peg

19. arsenobetaine transport in via proton symport
   Arsenobetaine [extracellular] + H+ [extracellular] <=> Arsenobetaine [cytoplasm] + H+ [cytoplasm]
   Genes: g.2649.peg.1326

20. L-asparagine reversible transport via proton symport
   L-asparagine [extracellular] + H+ [extracellular] <=> L-asparagine [cytoplasm] + H+ [cytoplasm]

21. Biotin transport via ABC system
   ATP [cytoplasm] + Biotin [extracellular] + H2O [cytoplasm] => ADP [cytoplasm] + Biotin [cytoplasm] + H+ [cytoplasm] + phosphate [cytoplasm]
   Genes: 626369.3.1206_16.peg

22. Calcium transport via proton antiport, irreversible
   calcium(2+) [extracellular] + H+ [cytoplasm] => calcium(2+) [cytoplasm] + H+ [extracellular]

23. cadmium transport out via ABC system, EC 3.6.3.3, 3.6.3.46
   ATP [cytoplasm] + Cadmium [cytoplasm] + H2O [cytoplasm] => ADP [cytoplasm] + Cadmium [extracellular] + H+ [cytoplasm] + phosphate [cytoplasm]
   Genes: g.2649.peg.1450 or g.2649.peg.205 or g.2649.peg.775 or g.2649.peg.136

24. cellobiose transport via PEPPyr PTS
   cellobiose [extracellular] + Phosphoenolpyruvate [cytoplasm] => 6-Phospho-beta-D-glucosyl-(1,4)-D-glucose [cytoplasm] + Pyruvate [cytoplasm]
   Genes: (g.2649.peg.316 and g.2649.peg.691) or g.2649.peg.854 or g.2649.peg.201

25. L-cysteinylglycine transport via ABC system
   ATP [cytoplasm] + L-cysteinylglycine [extracellular] + H2O [cytoplasm] => ADP [cytoplasm] + L-cysteinylglycine [cytoplasm] + H+ [cytoplasm] + phosphate [cytoplasm]
   Genes: g.2649.peg.281 or g.2649.peg.46 or g.2649.peg.862 or g.2649.peg.468 or g.2649.peg.668 or g.2649.peg.658 or g.2649.peg.393 or g.2649.peg.323 or g.2649.peg.865 or g.2649.peg.1488 or g.2649.peg.247 or g.2649.peg.304 or g.2649.peg.27 or g.2649.peg.861

26. CO2 Transporter via Diffusion
   CO2 [extracellular] <=> CO2 [cytoplasm]

27. cobalt transport in/out via permease (no H+)
   Co2+ [cytoplasm] <=> Co2+ [extracellular]
   Genes: g.2649.peg.1066

28. cytosine transport in via proton symport
   cytosine [extracellular] + H+ [extracellular] => cytosine [cytoplasm] + H+ [cytoplasm]

29. Cytidine Transport in via Proton Symport, Reversible
   Cytidine [extracellular] + H+ [extracellular] <=> Cytidine [cytoplasm] + H+ [cytoplasm]

30. M-diaminopimelic acid ABC transport
   meso-2,6-Diaminoheptanedioate [extracellular] + ATP [cytoplasm] + H2O [cytoplasm] => meso-2,6-Diaminoheptanedioate [cytoplasm] + ADP [cytoplasm] + H+ [cytoplasm] + phosphate [cytoplasm]

31. 2-dehydro-3-deoxy-D-gluconate transport via proton symport, reversible
   2-Dehydro-3-deoxy-D-gluconate [extracellular] + H+ [extracellular] <=> 2-Dehydro-3-deoxy-D-gluconate [cytoplasm] + H+ [cytoplasm]
   Genes: g.2649.peg.398

32. Gemcitabine (2,2-difluorodeoxycytidine) Purine nucleoside ABC transporter
   ATP [cytoplasm] + Gemcitabine [extracellular] + H2O [cytoplasm] => ADP [cytoplasm] + Gemcitabine [cytoplasm] + H+ [cytoplasm] + phosphate [cytoplasm]

33. 2,2-Difluorodeoxyuridine export
   2,2-Difluorodeoxyuridine [cytoplasm] => 2,2-Difluorodeoxyuridine [extracellular]

34. Deoxyribose transport via ABC system
   ATP [cytoplasm] + 2-deoxy-D-ribose [extracellular] + H2O [cytoplasm] => ADP [cytoplasm] + 2-deoxy-D-ribose [cytoplasm] + H+ [cytoplasm] + phosphate [cytoplasm]
   Genes: unknown genes and g.2649.peg.337 and g.2649.peg.893

35. D-Lactate Transport via Proton Symport
   H+ [extracellular] + D-lactate [extracellular] <=> H+ [cytoplasm] + D-lactate [cytoplasm]

36. ethanol reversible transport via proton symport
   Ethanol [extracellular] + H+ [extracellular] <=> Ethanol [cytoplasm] + H+ [cytoplasm]

37. iron (III) transport via ABC system, EC 3.6.3.30
   ATP [cytoplasm] + Fe3+ [extracellular] + H2O [cytoplasm] => ADP [cytoplasm] + Fe3+ [cytoplasm] + H+ [cytoplasm] + phosphate [cytoplasm]

38. formate transport via diffusion
   Formate [extracellular] <=> Formate [cytoplasm]

39. D-fructose transport via PEP:Pyr PTS
   D-Fructose [extracellular] + Phosphoenolpyruvate [cytoplasm] => D-Fructose 1-phosphate [cytoplasm] + Pyruvate [cytoplasm]
   Genes: g.2649.peg.896 and unknown gene and g.2649.peg.101 and g.2649.peg.989 and g.2649.peg.578

40. Galactitol transport via PEP:Pyr PTS
   galactitol [extracellular] + Phosphoenolpyruvate [cytoplasm] => Galactitol 1-phosphate [cytoplasm] + Pyruvate [cytoplasm]
   Genes: (g.2649.peg.1099 or g.2649.peg.860) and (g.2649.peg.1587 or g.2649.peg.612) and g.2649.peg.101 and (g.2649.peg.1030 or g.2649.peg.990) and g.2649.peg.578

41. D-glucosamine transport via PEP:Pyr PTS
   D-Glucosamine [extracellular] + Phosphoenolpyruvate [cytoplasm] => D-Glucosamine 6-phosphate [cytoplasm] + Pyruvate [cytoplasm]
   Genes: g.2649.peg.578 and g.2649.peg.101

42. D-glucose transport via ABC system, EC 3.6.3.17
   ATP [cytoplasm] + D-glucose [extracellular] + H2O [cytoplasm] => ADP [cytoplasm] + D-glucose [cytoplasm] + H+ [cytoplasm] + phosphate [cytoplasm]
   Genes: g.2649.peg.1072

43. D-glucose transport via PEP:Pyr PTS
   D-glucose [extracellular] + Phosphoenolpyruvate [cytoplasm] => D-Glucose 6-phosphate [cytoplasm] + Pyruvate [cytoplasm]
   Genes: unknown genes and g.2649.peg.578 and unknown gene and g.2649.peg.101) or (g.2649.peg.1172 and g.2649.peg.1172)

44. L-glutamine transport via ABC system, EC 3.6.3.21
   ATP [cytoplasm] + L-glutamine [extracellular] + H2O [cytoplasm] => ADP [cytoplasm] + L-glutamine [cytoplasm] + H+ [cytoplasm] + phosphate [cytoplasm]
   Genes: unknown genes and g.2649.peg.13

45. Glycyl-L-asparagine transport via ABC system
   ATP [cytoplasm] + Glycyl-L-asparagine [extracellular] + H2O [cytoplasm] => ADP [cytoplasm] + Glycyl-L-asparagine [cytoplasm] + H+ [cytoplasm] + phosphate [cytoplasm]
   Genes: g.2649.peg.46 or g.2649.peg.281 or g.2649.peg.468 or g.2649.peg.862 or g.2649.peg.658 or g.2649.peg.668 or g.2649.peg.861 or g.2649.peg.27 or g.2649.peg.304 or g.2649.peg.247 or g.2649.peg.1488 or g.2649.peg.865 or g.2649.peg.323 or g.2649.peg.393

46. Glycyl-L-aspartate transport via ABC system
   ATP [cytoplasm] + Glycyl-L-aspartate [extracellular] + H2O [cytoplasm] => ADP [cytoplasm] + Glycyl-L-aspartate [cytoplasm] + H+ [cytoplasm] + phosphate [cytoplasm]
   Genes: g.2649.peg.281 or g.2649.peg.46 or g.2649.peg.862 or g.2649.peg.468 or g.2649.peg.658 or g.2649.peg.668 or g.2649.peg.393 or g.2649.peg.323 or g.2649.peg.865 or g.2649.peg.1488 or g.2649.peg.247 or g.2649.peg.304 or g.2649.peg.27 or g.2649.peg.861

47. Glycine betaine transport via ABC system
   ATP [cytoplasm] + glycine betaine [extracellular] + H2O [cytoplasm] => ADP [cytoplasm] + glycine betaine [cytoplasm] + H+ [cytoplasm] + phosphate [cytoplasm]
   Genes: g.2649.peg.510 or g.2649.peg.223

48. Glycine betaine transport via proton symport, reversible
   glycine betaine [extracellular] + H+ [extracellular] <=> glycine betaine [cytoplasm] + H+ [cytoplasm]
   Genes: g.2649.peg.1326

49. sn-Glycerol 3-phosphate transport via ABC system, EC 3.6.3.20
   ATP [cytoplasm] + Glycerol 3-phosphate [extracellular] + H2O [cytoplasm] => ADP [cytoplasm] + Glycerol 3-phosphate [cytoplasm] + H+ [cytoplasm] + phosphate [cytoplasm]
   Genes: g.2649.peg.180

50. Gly-Cys ABC transporter
   ATP [cytoplasm] + Gly-Cys [extracellular] + H2O [cytoplasm] => ADP [cytoplasm] + Gly-Cys [cytoplasm] + H+ [cytoplasm] + phosphate [cytoplasm]
   Genes: g.2649.peg.46 or g.2649.peg.281 or g.2649.peg.862 or g.2649.peg.468 or g.2649.peg.668 or g.2649.peg.658 or g.2649.peg.247 or g.2649.peg.323 or g.2649.peg.393 or g.2649.peg.1488 or g.2649.peg.865 or g.2649.peg.861 or g.2649.peg.27 or g.2649.peg.304

51. Glycyl-L-glutamine transport via ABC system
   ATP [cytoplasm] + Glycyl-L-glutamine [extracellular] + H2O [cytoplasm] => ADP [cytoplasm] + Glycyl-L-glutamine [cytoplasm] + H+ [cytoplasm] + phosphate [cytoplasm]
   Genes: g.2649.peg.46 or g.2649.peg.281 or g.2649.peg.468 or g.2649.peg.862 or g.2649.peg.668 or g.2649.peg.658 or g.2649.peg.323 or g.2649.peg.393 or g.2649.peg.1488 or g.2649.peg.865 or g.2649.peg.247 or g.2649.peg.27 or g.2649.peg.304 or g.2649.peg.861

52. Glycyl-L-glutamate transport via ABC system
   ATP [cytoplasm] + Glycyl-L-glutamate [extracellular] + H2O [cytoplasm] => ADP [cytoplasm] + Glycyl-L-glutamate [cytoplasm] + H+ [cytoplasm] + phosphate [cytoplasm]
   Genes: g.2649.peg.281 or g.2649.peg.46 or g.2649.peg.468 or g.2649.peg.862 or g.2649.peg.658 or g.2649.peg.668 or g.2649.peg.861 or g.2649.peg.27 or g.2649.peg.304 or g.2649.peg.247 or g.2649.peg.323 or g.2649.peg.393 or g.2649.peg.1488 or g.2649.peg.865

53. Transport of Glycylleucine by the Apical Pept1 Amino Acid Transporters
   Glycylleucine [extracellular] + H+ [extracellular] => Glycylleucine [cytoplasm] + H+ [cytoplasm]
   Genes: g.2649.peg.281 or g.2649.peg.46 or g.2649.peg.468 or g.2649.peg.862 or g.2649.peg.658 or g.2649.peg.668 or g.2649.peg.861 or g.2649.peg.304 or g.2649.peg.27 or g.2649.peg.247 or g.2649.peg.393 or g.2649.peg.323 or g.2649.peg.865 or g.2649.peg.1488

54. Glycyl-L-methionine transport via ABC system
   ATP [cytoplasm] + Glycyl-L-methionine [extracellular] + H2O [cytoplasm] => ADP [cytoplasm] + Glycyl-L-methionine [cytoplasm] + H+ [cytoplasm] + phosphate [cytoplasm]
   Genes: g.2649.peg.281 or g.2649.peg.46 or g.2649.peg.862 or g.2649.peg.468 or g.2649.peg.658 or g.2649.peg.668 or g.2649.peg.247 or g.2649.peg.323 or g.2649.peg.393 or g.2649.peg.1488 or g.2649.peg.865 or g.2649.peg.861 or g.2649.peg.27 or g.2649.peg.304

55. Glycyl-L-phenylalanine transport via ABC system
   ATP [cytoplasm] + Glycylphenylalanine [extracellular] + H2O [cytoplasm] => ADP [cytoplasm] + Glycylphenylalanine [cytoplasm] + H+ [cytoplasm] + phosphate [cytoplasm]
   Genes: g.2649.peg.46 or g.2649.peg.281 or g.2649.peg.862 or g.2649.peg.468 or g.2649.peg.668 or g.2649.peg.658 or g.2649.peg.865 or g.2649.peg.1488 or g.2649.peg.393 or g.2649.peg.323 or g.2649.peg.247 or g.2649.peg.304 or g.2649.peg.27 or g.2649.peg.861

56. Glycyl-L-proline transport via ABC system
   ATP [cytoplasm] + Glycylproline [extracellular] + H2O [cytoplasm] => ADP [cytoplasm] + Glycylproline [cytoplasm] + H+ [cytoplasm] + phosphate [cytoplasm]
   Genes: g.2649.peg.281 or g.2649.peg.46 or g.2649.peg.862 or g.2649.peg.468 or g.2649.peg.668 or g.2649.peg.658 or g.2649.peg.27 or g.2649.peg.304 or g.2649.peg.861 or g.2649.peg.323 or g.2649.peg.393 or g.2649.peg.1488 or g.2649.peg.865 or g.2649.peg.247

57. Glycyl-L-tyrosine transport via ABC system
   ATP [cytoplasm] + Glycyl-L-tyrosine [extracellular] + H2O [cytoplasm] => ADP [cytoplasm] + Glycyl-L-tyrosine [cytoplasm] + H+ [cytoplasm] + phosphate [cytoplasm]
   Genes: g.2649.peg.46 or g.2649.peg.281 or g.2649.peg.862 or g.2649.peg.468 or g.2649.peg.658 or g.2649.peg.668 or g.2649.peg.865 or g.2649.peg.1488 or g.2649.peg.393 or g.2649.peg.323 or g.2649.peg.247 or g.2649.peg.304 or g.2649.peg.27 or g.2649.peg.861

58. guanine transport in via proton symport
   Guanine [extracellular] + H+ [extracellular] => Guanine [cytoplasm] + H+ [cytoplasm]

59. H2O Transport via Diffusion
   H2O [extracellular] <=> H2O [cytoplasm]

60. Heme transport via ABC system, EC 3.6.3.41
   ATP [cytoplasm] + H2O [cytoplasm] + Protoheme [extracellular] => ADP [cytoplasm] + H+ [cytoplasm] + Protoheme [cytoplasm] + phosphate [cytoplasm]

61. Mercury (Hg+2) ABC transporter
   ATP [cytoplasm] + H2O [cytoplasm] + Hg2+ [cytoplasm] => ADP [cytoplasm] + H+ [cytoplasm] + Hg2+ [extracellular] + phosphate [cytoplasm]
   Genes: g.2649.peg.1450 or g.2649.peg.205 or g.2649.peg.775 or g.2649.peg.136

62. L-histidine reversible transport via proton symport
   H+ [extracellular] + L-histidine [extracellular] <=> H+ [cytoplasm] + L-histidine [cytoplasm]

63. Hydroxymethylpyrimidine transport via ABC
   4-Amino-5-hydroxymethyl-2-methylpyrimidine [extracellular] + ATP [cytoplasm] + H2O [cytoplasm] => 4-Amino-5-hydroxymethyl-2-methylpyrimidine [cytoplasm] + ADP [cytoplasm] + H+ [cytoplasm] + phosphate [cytoplasm]
   Genes: 626369.3.582_28.peg or 626369.3.583_29.peg or 626369.3.584_26.peg

64. L-isoleucine transport via ABC system
   ATP [cytoplasm] + H2O [cytoplasm] + L-isoleucine [extracellular] => ADP [cytoplasm] + H+ [cytoplasm] + L-isoleucine [cytoplasm] + phosphate [cytoplasm]
   Genes: 626369.3.1511_24.peg or 626369.3.1512_25.peg or 626369.3.1513_26.peg or 626369.3.1514_23.peg or 626369.3.1515_22.peg

65. L-isoleucine reversible transport via proton symport
   H+ [extracellular] + L-isoleucine [extracellular] <=> H+ [cytoplasm] + L-isoleucine [cytoplasm]
   Genes: g.2649.peg.1214 or g.2649.peg.682 or g.2649.peg.1546 or g.2649.peg.1269

66. Transport of L-Isoleucine  via Sodium Symport
   L-isoleucine [extracellular] + Sodium [extracellular] => L-isoleucine [cytoplasm] + Sodium [cytoplasm]
   Genes: 626369.3.1328_27.peg or 626369.3.860_27.peg

67. L-leucine transport via ABC system
   ATP [cytoplasm] + H2O [cytoplasm] + L-leucine [extracellular] => ADP [cytoplasm] + H+ [cytoplasm] + L-leucine [cytoplasm] + phosphate [cytoplasm]
   Genes: 626369.3.1511_24.peg or 626369.3.1512_25.peg or 626369.3.1513_26.peg or 626369.3.1514_23.peg or 626369.3.1515_22.peg

68. L-leucine reversible transport via proton symport
   H+ [extracellular] + L-leucine [extracellular] <=> H+ [cytoplasm] + L-leucine [cytoplasm]
   Genes: g.2649.peg.1214 or g.2649.peg.682 or g.2649.peg.1269 or g.2649.peg.1546

69. Transport of L-Leucine via Sodium Symport
   L-leucine [extracellular] + Sodium [extracellular] => L-leucine [cytoplasm] + Sodium [cytoplasm]
   Genes: 626369.3.1328_27.peg or 626369.3.860_27.peg

70. L-lysine reversible transport via proton symport
   H+ [extracellular] + L-lysine [extracellular] <=> H+ [cytoplasm] + L-lysine [cytoplasm]
   Genes: 626369.3.158_23.peg or 626369.3.159_23.peg or 626369.3.160_25.peg

71. L-Lactate Reversible Transport via Proton Symport
   H+ [extracellular] + L-lactate [extracellular] <=> H+ [cytoplasm] + L-lactate [cytoplasm]

72. maltose transport via ABC system, EC 3.6.3.19
   ATP [cytoplasm] + H2O [cytoplasm] + Maltose [extracellular] => ADP [cytoplasm] + H+ [cytoplasm] + Maltose [cytoplasm] + phosphate [cytoplasm]
   Genes: g.2649.peg.1072

73. maltose transport via PEP:Pyr PTS
   Maltose [extracellular] + Phosphoenolpyruvate [cytoplasm] => Maltose 6-phosphate [cytoplasm] + Pyruvate [cytoplasm]
   Genes: g.2649.peg.1172 and g.2649.peg.578 and g.2649.peg.1172 and g.2649.peg.101

74. D-mannose transport via PEP:Pyr PTS
   D-Mannose [extracellular] + Phosphoenolpyruvate [cytoplasm] => D-Mannose 6-phosphate [cytoplasm] + Pyruvate [cytoplasm]
   Genes: g.2649.peg.1000 or ((g.2649.peg.863 or g.2649.peg.1541) and (g.2649.peg.863 or g.2649.peg.1541) and g.2649.peg.578 and (g.2649.peg.863 or g.2649.peg.1270) and g.2649.peg.101)

75. L-methionyl-L-alanine transport via ABC system
   ATP [cytoplasm] + H2O [cytoplasm] + L-methionyl-L-alanine [extracellular] => ADP [cytoplasm] + H+ [cytoplasm] + L-methionyl-L-alanine [cytoplasm] + phosphate [cytoplasm]
   Genes: g.2649.peg.281 or g.2649.peg.46 or g.2649.peg.468 or g.2649.peg.862 or g.2649.peg.658 or g.2649.peg.668 or g.2649.peg.247 or g.2649.peg.323 or g.2649.peg.393 or g.2649.peg.1488 or g.2649.peg.865 or g.2649.peg.861 or g.2649.peg.27 or g.2649.peg.304

76. D-methionine transport via ABC system
   ATP [cytoplasm] + H2O [cytoplasm] + D-Methionine [extracellular] => ADP [cytoplasm] + H+ [cytoplasm] + D-Methionine [cytoplasm] + phosphate [cytoplasm]
   Genes: unknown gene and (g.2649.peg.504 or g.2649.peg.481) and (g.2649.peg.955 or g.2649.peg.204 or g.2649.peg.1423 or g.2649.peg.169)

77. L-methionine S-oxide transport via ABC system
   ATP [cytoplasm] + H2O [cytoplasm] + L-Methionine Sulfoxide [extracellular] => ADP [cytoplasm] + H+ [cytoplasm] + L-Methionine Sulfoxide [cytoplasm] + phosphate [cytoplasm]
   Genes: unknown gene and (g.2649.peg.169 or g.2649.peg.1423 or g.2649.peg.204 or g.2649.peg.955) and (g.2649.peg.481 or g.2649.peg.504)

78. L-methionine R-oxide transport via ABC system
   ATP [cytoplasm] + H2O [cytoplasm] + L-methionine-R-sulfoxide [extracellular] => ADP [cytoplasm] + H+ [cytoplasm] + L-methionine-R-sulfoxide [cytoplasm] + phosphate [cytoplasm]
   Genes: unknown gene and (g.2649.peg.481 or g.2649.peg.504) and (g.2649.peg.1423 or g.2649.peg.169 or g.2649.peg.204 or g.2649.peg.955)

79. L-methionine transport via ABC system
   ATP [cytoplasm] + H2O [cytoplasm] + L-methionine [extracellular] => ADP [cytoplasm] + H+ [cytoplasm] + L-methionine [cytoplasm] + phosphate [cytoplasm]
   Genes: 626369.3.1230_23.peg or 626369.3.1274_23.peg or 626369.3.1472_25.peg or 626369.3.1581_24.peg or 626369.3.1582_23.peg or 626369.3.1583_25.peg or 626369.3.1595_25.peg or 626369.3.1596_24.peg or 626369.3.1597_23.peg or 626369.3.643_26.peg or 626369.3.934_25.peg

80. Menaquinone Secretion/ Uptake (Menaquinone 8)
   Menaquinone 8 [cytoplasm] <=> Menaquinone 8 [extracellular]

81. mannitol transport via PEP:Pyr PTS
   D-Mannitol [extracellular] + Phosphoenolpyruvate [cytoplasm] => D-Mannitol 1-phosphate [cytoplasm] + Pyruvate [cytoplasm]
   Genes: unknown gene and g.2649.peg.578 and unknown gene and g.2649.peg.101 and unknown gene

82. manganese transport via ABC system, EC 3.6.3.35
   ATP [cytoplasm] + H2O [cytoplasm] + Mn2+ [extracellular] => ADP [cytoplasm] + H+ [cytoplasm] + Mn2+ [cytoplasm] + phosphate [cytoplasm]
   Genes: g.2649.peg.299 and (g.2649.peg.1012 or g.2649.peg.631) and unknown gene and g.2649.peg.426

83. Nicotinic acid transport in via ABC transporter
   ATP [cytoplasm] + H2O [cytoplasm] + Nicotinate [extracellular] => ADP [cytoplasm] + H+ [cytoplasm] + Nicotinate [cytoplasm] + phosphate [cytoplasm]
   Genes: 626369.3.1191.peg

84. Transport of Ammonium ion, EC 3.2.1.18
   Ammonium [extracellular] <=> Ammonium [cytoplasm]

85. O2 Transport (Diffusion)
   O2 [extracellular] <=> O2 [cytoplasm]

86. Lead (Pb+2) ABC transporter
   ATP [cytoplasm] + H2O [cytoplasm] + Lead [cytoplasm] => ADP [cytoplasm] + H+ [cytoplasm] + Lead [extracellular] + phosphate [cytoplasm]
   Genes: g.2649.peg.136 or g.2649.peg.775 or g.2649.peg.205 or g.2649.peg.1450

87. L-phenylalanine reversible transport via proton symport
   H+ [extracellular] + L-phenylalanine [extracellular] <=> H+ [cytoplasm] + L-phenylalanine [cytoplasm]

88. PIt7ir
   3 Sodium [extracellular] + phosphate [extracellular] => 3 Sodium [cytoplasm] + phosphate [cytoplasm]
   Genes: g.2649.peg.1027

89. Pantothenate transport via ECF transporter
   ATP [cytoplasm] + H2O [cytoplasm] + (R)-Pantothenate [extracellular] => ADP [cytoplasm] + H+ [cytoplasm] + phosphate [cytoplasm] + (R)-Pantothenate [cytoplasm]
   Genes: 626369.3.244.peg

90. L-proline transport via ABC system
   ATP [cytoplasm] + H2O [cytoplasm] + L-proline [extracellular] => ADP [cytoplasm] + H+ [cytoplasm] + phosphate [cytoplasm] + L-proline [cytoplasm]
   Genes: g.2649.peg.510 or g.2649.peg.223

91. Putrescine-ABC transport, EC 3.6.3.31
   ATP [cytoplasm] + H2O [cytoplasm] + Putrescine [extracellular] => ADP [cytoplasm] + H+ [cytoplasm] + phosphate [cytoplasm] + Putrescine [cytoplasm]
   Genes: g.2649.peg.249 and (g.2649.peg.960 or g.2649.peg.319) and g.2649.peg.515 and unknown genes and g.2649.peg.836

92. Pyridoxamine transport via ECF transporter
   ATP [cytoplasm] + H2O [cytoplasm] + Pyridoxamine [extracellular] => ADP [cytoplasm] + H+ [cytoplasm] + phosphate [cytoplasm] + Pyridoxamine [cytoplasm]

93. Pyridoxine transport via ECF transporter
   ATP [cytoplasm] + H2O [cytoplasm] + Pyridoxine [extracellular] => ADP [cytoplasm] + H+ [cytoplasm] + phosphate [cytoplasm] + Pyridoxine [cytoplasm]
   Genes: 626369.3.1477_17.peg

94. Pyridoxal transport via ECF transporter
   ATP [cytoplasm] + H2O [cytoplasm] + Pyridoxal [extracellular] => ADP [cytoplasm] + H+ [cytoplasm] + phosphate [cytoplasm] + Pyridoxal [cytoplasm]

95. Ubiquinone-8 uptake via ABC transporter
   ATP [cytoplasm] + H2O [cytoplasm] + Ubiquinone-8 [extracellular] => ADP [cytoplasm] + H+ [cytoplasm] + phosphate [cytoplasm] + Ubiquinone-8 [cytoplasm]

96. riboflavin transport in via proton symport reversible
   H+ [extracellular] + Riboflavin [extracellular] <=> H+ [cytoplasm] + Riboflavin [cytoplasm]
   Genes: g.2649.peg.903

97. Riboflavin Transport (ATP Dependent)
   ATP [cytoplasm] + H2O [cytoplasm] + Riboflavin [extracellular] => ADP [cytoplasm] + H+ [cytoplasm] + phosphate [cytoplasm] + Riboflavin [cytoplasm]
   Genes: 626369.3.1422.peg

98. salicin transport via PEP:Pyr PTS
   Phosphoenolpyruvate [cytoplasm] + Salicin [extracellular] => Pyruvate [cytoplasm] + Salicin 6-phosphate [cytoplasm]
   Genes: unknown genes and g.2649.peg.101 and unknown gene and g.2649.peg.578

99. D sorbitol transport via PEPPyr PTS
   Phosphoenolpyruvate [cytoplasm] + D-glucitol [extracellular] => Pyruvate [cytoplasm] + D-Sorbitol 6-phosphate [cytoplasm]
   Genes: unknown gene and g.2649.peg.101 and unknown genes and g.2649.peg.578

100. L-serine reversible transport via proton symport
   H+ [extracellular] + L-serine [extracellular] <=> H+ [cytoplasm] + L-serine [cytoplasm]

101. Siroheme transport via ABC system
   ATP [cytoplasm] + H2O [cytoplasm] + Siroheme [extracellular] => ADP [cytoplasm] + H+ [cytoplasm] + phosphate [cytoplasm] + Siroheme [cytoplasm]

102. sulfate transport in via proton symport
   H+ [extracellular] + sulfate [extracellular] <=> H+ [cytoplasm] + sulfate [cytoplasm]

103. spermidine transport via ABC system, EC 3.6.3.31
   ATP [cytoplasm] + H2O [cytoplasm] + Spermidine [extracellular] => ADP [cytoplasm] + H+ [cytoplasm] + phosphate [cytoplasm] + Spermidine [cytoplasm]
   Genes: unknown genes and g.2649.peg.836 and g.2649.peg.515 and g.2649.peg.249 and (g.2649.peg.319 or g.2649.peg.960) and unknown gene

104. succinate transport via proton symport
   H+ [extracellular] + Succinate [extracellular] <=> H+ [cytoplasm] + Succinate [cytoplasm]

105. sucrose transport via PEP:Pyr PTS, EC 2.7.1.69
   Phosphoenolpyruvate [cytoplasm] + Sucrose [extracellular] => Pyruvate [cytoplasm] + Sucrose 6-phosphate [cytoplasm]
   Genes: g.2649.peg.578 and g.2649.peg.422 and g.2649.peg.101 and g.2649.peg.422

106. Thymidine Transport in via Proton Symport Reversible
   H+ [extracellular] + Thymidine [extracellular] <=> H+ [cytoplasm] + Thymidine [cytoplasm]

107. thiamine transport via ABC system
   ATP [cytoplasm] + H2O [cytoplasm] + Thiamin [extracellular] => ADP [cytoplasm] + H+ [cytoplasm] + phosphate [cytoplasm] + Thiamin [cytoplasm]
   Genes: 626369.3.1662.peg

108. trehalose transport via PEP:Pyr PTS, EC 2.7.1.69
   Phosphoenolpyruvate [cytoplasm] + Trehalose [extracellular] => Pyruvate [cytoplasm] + alpha,alpha-Trehalose 6-phosphate [cytoplasm]
   Genes: g.2649.peg.101 and unknown gene and g.2649.peg.578 and unknown gene

109. L-tryptophan reversible transport via proton symport
   H+ [extracellular] + L-tryptophan [extracellular] <=> H+ [cytoplasm] + L-tryptophan [cytoplasm]

110. L-tyrosine reversible transport via proton symport
   H+ [extracellular] + L-tyrosine [extracellular] <=> H+ [cytoplasm] + L-tyrosine [cytoplasm]

111. uracil transport in via proton symport
   H+ [extracellular] + uracil [extracellular] => H+ [cytoplasm] + uracil [cytoplasm]
   Genes: g.2649.peg.110

112. L-valine transport via ABC system
   ATP [cytoplasm] + H2O [cytoplasm] + L-valine [extracellular] => ADP [cytoplasm] + H+ [cytoplasm] + phosphate [cytoplasm] + L-valine [cytoplasm]
   Genes: 626369.3.1511_24.peg or 626369.3.1512_25.peg or 626369.3.1513_26.peg or 626369.3.1514_23.peg or 626369.3.1515_22.peg

113. L-valine reversible transport via proton symport
   H+ [extracellular] + L-valine [extracellular] <=> H+ [cytoplasm] + L-valine [cytoplasm]
   Genes: g.2649.peg.1214 or g.2649.peg.682 or g.2649.peg.1269 or g.2649.peg.1546

114. L-Valine Transport in via Sodium Symport
   Sodium [extracellular] + L-valine [extracellular] => Sodium [cytoplasm] + L-valine [cytoplasm]
   Genes: 626369.3.1328_27.peg or 626369.3.860_27.peg

115. xanthine transport in via proton symport
   H+ [extracellular] + Xanthine [extracellular] => H+ [cytoplasm] + Xanthine [cytoplasm]
   Genes: 626369.3.962.peg

116. zinc transport via ABC system, EC 3.6.3.5
   ATP [cytoplasm] + H2O [cytoplasm] + Zinc [extracellular] => ADP [cytoplasm] + H+ [cytoplasm] + phosphate [cytoplasm] + Zinc [cytoplasm]
   Genes: g.2649.peg.817 and unknown gene and g.2649.peg.940

117. Major Facilitator(MFS) TCDB:2.A.1.14.6
   Chloride [extracellular] <=> Chloride [cytoplasm]

118. 7-Aminoclonazepam transport, reversible, hypothetical reaction
   7-Aminoclonazepam [extracellular] <=> 7-Aminoclonazepam [cytoplasm]

119. 7-Amino Nitrozepam transport, reversible, hypothetical reaction
   7-Amino Nitrozepam [extracellular] <=> 7-Amino Nitrozepam [cytoplasm]

120. Chloramphenicol transport, reversible, hypothetical reaction
   Chloramphenicol [extracellular] <=> Chloramphenicol [cytoplasm]

121. Clonazepam transport, reversible, hypothetical reaction
   Clonazepam [extracellular] <=> Clonazepam [cytoplasm]

122. Nitrosochloramphenicol transport, reversible, hypothetical reaction
   Nitrosochloramphenicol [extracellular] <=> Nitrosochloramphenicol [cytoplasm]

123. Nitrazepam transport, reversible, hypothetical reaction
   Nitrazepam, Benzalin, Neozepam [extracellular] <=> Nitrazepam, Benzalin, Neozepam [cytoplasm]

124. Copper transport via ABC system, EC 3.6.3.4
   ATP [cytoplasm] + Cu2+ [extracellular] + H2O [cytoplasm] => ADP [cytoplasm] + Cu2+ [cytoplasm] + H+ [cytoplasm] + phosphate [cytoplasm]
   Genes: g.2649.peg.205 or g.2649.peg.775 or g.2649.peg.136 or g.2649.peg.61 or g.2649.peg.1450

125. Copper export via ATPase, EC 3.6.3, 3.6.3.4
   ATP [cytoplasm] + Cu2+ [cytoplasm] + H2O [cytoplasm] => ADP [cytoplasm] + Cu2+ [extracellular] + H+ [cytoplasm] + phosphate [cytoplasm]
   Genes: g.2649.peg.1450 or g.2649.peg.61 or g.2649.peg.136 or g.2649.peg.205 or g.2649.peg.775

126. Folate Transport by ABCa11
   ATP [cytoplasm] + Folate [cytoplasm] + H2O [cytoplasm] => ADP [cytoplasm] + Folate [extracellular] + H+ [cytoplasm] + phosphate [cytoplasm]
   Genes: 626369.3.1000_26.peg or 626369.3.1347_25.peg or 626369.3.998_27.peg or 626369.3.999_27.peg

127. Folate Transport via Proton Symport
   Folate [extracellular] + H+ [extracellular] <=> Folate [cytoplasm] + H+ [cytoplasm]

128. potassium transport via uniport reversible (facilitated diffusion)
   potassium [extracellular] <=> potassium [cytoplasm]

129. potassium proton antiporter irreversible
   H+ [extracellular] + potassium [cytoplasm] => H+ [cytoplasm] + potassium [extracellular]
   Genes: g.2649.peg.1137 or g.2649.peg.1430 or g.2649.peg.1076 or g.2649.peg.1187

130. magnesium transport via ABC system, EC 3.6.3.2
   ATP [cytoplasm] + H2O [cytoplasm] + magnesium [extracellular] => ADP [cytoplasm] + H+ [cytoplasm] + magnesium [cytoplasm] + phosphate [cytoplasm]

131. magnesium transport in/out via permease (no H+)
   magnesium [cytoplasm] <=> magnesium [extracellular]
   Genes: g.2649.peg.1561 or g.2649.peg.1426 or g.2649.peg.1066

132. D-ribose transport out via ABC system
   ATP [cytoplasm] + H2O [cytoplasm] + D-ribose [cytoplasm] => ADP [cytoplasm] + H+ [cytoplasm] + phosphate [cytoplasm] + D-ribose [extracellular]
   Genes: g.2649.peg.893 and unknown genes and g.2649.peg.337

133. D-ribose transport via ABC system, EC 3.6.3.17
   ATP [cytoplasm] + H2O [cytoplasm] + D-ribose [extracellular] => ADP [cytoplasm] + H+ [cytoplasm] + phosphate [cytoplasm] + D-ribose [cytoplasm]
   Genes: g.2649.peg.893 and g.2649.peg.337 and unknown genes

Genes: g.2649.peg.578, g.2649.peg.101, g.2649.peg.974, g.2649.peg.28, 626369.3.1355_58.peg, g.2649.peg.281, g.2649.peg.46, g.2649.peg.468, g.2649.peg.862, g.2649.peg.658, g.2649.peg.668, g.2649.peg.861, g.2649.peg.27, g.2649.peg.304, g.2649.peg.247, g.2649.peg.323, g.2649.peg.393, g.2649.peg.1488, g.2649.peg.865, g.2649.peg.1072, g.2649.peg.1326, 626369.3.1206_16.peg, g.2649.peg.1450, g.2649.peg.205, g.2649.peg.775, g.2649.peg.136, g.2649.peg.316, g.2649.peg.691, g.2649.peg.854, g.2649.peg.201, g.2649.peg.1066, g.2649.peg.61, g.2649.peg.398, g.2649.peg.337, g.2649.peg.893, 626369.3.1000_26.peg, 626369.3.1347_25.peg, 626369.3.998_27.peg, 626369.3.999_27.peg, g.2649.peg.896, g.2649.peg.989, g.2649.peg.1099, g.2649.peg.860, g.2649.peg.1587, g.2649.peg.612, g.2649.peg.1030, g.2649.peg.990, g.2649.peg.1172, g.2649.peg.13, g.2649.peg.510, g.2649.peg.223, g.2649.peg.180, 626369.3.582_28.peg, 626369.3.583_29.peg, 626369.3.584_26.peg, 626369.3.1511_24.peg, 626369.3.1512_25.peg, 626369.3.1513_26.peg, 626369.3.1514_23.peg, 626369.3.1515_22.peg, g.2649.peg.1214, g.2649.peg.682, g.2649.peg.1546, g.2649.peg.1269, 626369.3.1328_27.peg, 626369.3.860_27.peg, g.2649.peg.1137, g.2649.peg.1430, g.2649.peg.1076, g.2649.peg.1187, 626369.3.158_23.peg, 626369.3.159_23.peg, 626369.3.160_25.peg, g.2649.peg.1000, g.2649.peg.863, g.2649.peg.1541, g.2649.peg.1270, g.2649.peg.504, g.2649.peg.481, g.2649.peg.955, g.2649.peg.204, g.2649.peg.1423, g.2649.peg.169, 626369.3.1230_23.peg, 626369.3.1274_23.peg, 626369.3.1472_25.peg, 626369.3.1581_24.peg, 626369.3.1582_23.peg, 626369.3.1583_25.peg, 626369.3.1595_25.peg, 626369.3.1596_24.peg, 626369.3.1597_23.peg, 626369.3.643_26.peg, 626369.3.934_25.peg, g.2649.peg.1561, g.2649.peg.1426, g.2649.peg.299, g.2649.peg.1012, g.2649.peg.631, g.2649.peg.426, 626369.3.1191.peg, g.2649.peg.1027, 626369.3.244.peg, g.2649.peg.249, g.2649.peg.960, g.2649.peg.319, g.2649.peg.515, g.2649.peg.836, 626369.3.1477_17.peg, g.2649.peg.903, 626369.3.1422.peg, g.2649.peg.422, 626369.3.1662.peg, g.2649.peg.110, 626369.3.962.peg, g.2649.peg.817, g.2649.peg.940, 626369.3.1499.peg